A KEGG organism pathway
Organism: Lentisphaera profundi (Prokaryotes > Bacteria > Lentisphaerota > Lentisphaera)
Derived from the reference map by orthology, which does not show that the pathway is active here.
Only part of this genome's gene assignments is listed here.

Reaction sequence 1 (genes listed for only part of it):
1) Palmitoyl-CoA => trans-Hexadec-2-enoyl-CoA. Palmitoyl-CoA + FAD <=> trans-Hexadec-2-enoyl-CoA + FADH2 (R01279, EC 1.3.99.-). Catalysed by acyl-CoA dehydrogenase: PQO03_16970.
2) trans-Hexadec-2-enoyl-CoA <=> (S)-3-Hydroxyhexadecanoyl-CoA. Reaction R04738.
3) (S)-3-Hydroxyhexadecanoyl-CoA <=> 3-Oxopalmitoyl-CoA. (S)-3-Hydroxyhexadecanoyl-CoA + NAD+ <=> 3-Oxopalmitoyl-CoA + NADH + H+ (R04737, EC 1.1.1.35). Catalysed by 3-hydroxyacyl-CoA dehydrogenase: PQO03_16960.
4) 3-Oxopalmitoyl-CoA <=> Tetradecanoyl-CoA + Acetyl-CoA. Tetradecanoyl-CoA + Acetyl-CoA <=> CoA + 3-Oxopalmitoyl-CoA (R03991, EC 2.3.1.16). Catalysed by acetyl-CoA acyltransferase: PQO03_16965.
5) Tetradecanoyl-CoA => trans-Tetradec-2-enoyl-CoA. Tetradecanoyl-CoA + FAD <=> trans-Tetradec-2-enoyl-CoA + FADH2 (R03990, EC 1.3.99.-). Catalysed by acyl-CoA dehydrogenase: PQO03_16970.
6) trans-Tetradec-2-enoyl-CoA <=> (S)-3-Hydroxytetradecanoyl-CoA. Reaction R04740.
7) (S)-3-Hydroxytetradecanoyl-CoA <=> 3-Oxotetradecanoyl-CoA. (S)-3-Hydroxytetradecanoyl-CoA + NAD+ <=> 3-Oxotetradecanoyl-CoA + NADH (R04739, EC 1.1.1.35). Catalysed by 3-hydroxyacyl-CoA dehydrogenase: PQO03_16960.
8) 3-Oxotetradecanoyl-CoA <=> Lauroyl-CoA + Acetyl-CoA. Lauroyl-CoA + Acetyl-CoA <=> CoA + 3-Oxotetradecanoyl-CoA (R03858, EC 2.3.1.16). Catalysed by acetyl-CoA acyltransferase: PQO03_16965.
9) Lauroyl-CoA => 2-trans-Dodecenoyl-CoA. Lauroyl-CoA + FAD <=> 2-trans-Dodecenoyl-CoA + FADH2 (R03857, EC 1.3.99.-). Catalysed by acyl-CoA dehydrogenase: PQO03_16970.
10) 2-trans-Dodecenoyl-CoA <=> (S)-3-Hydroxydodecanoyl-CoA. Reaction R04170.
11) (S)-3-Hydroxydodecanoyl-CoA <=> 3-Oxododecanoyl-CoA. (S)-3-Hydroxydodecanoyl-CoA + NAD+ <=> 3-Oxododecanoyl-CoA + NADH + H+ (R04741, EC 1.1.1.35). Catalysed by 3-hydroxyacyl-CoA dehydrogenase: PQO03_16960.
12) 3-Oxododecanoyl-CoA <=> Decanoyl-CoA + Acetyl-CoA. Decanoyl-CoA + Acetyl-CoA <=> CoA + 3-Oxododecanoyl-CoA (R04742, EC 2.3.1.16). Catalysed by acetyl-CoA acyltransferase: PQO03_16965.
13) Decanoyl-CoA => trans-Dec-2-enoyl-CoA. Decanoyl-CoA + FAD <=> trans-Dec-2-enoyl-CoA + FADH2 (R04754, EC 1.3.99.-). Catalysed by acyl-CoA dehydrogenase: PQO03_16970.
14) trans-Dec-2-enoyl-CoA <=> (S)-Hydroxydecanoyl-CoA. Reaction R04744.
15) (S)-Hydroxydecanoyl-CoA <=> 3-Oxodecanoyl-CoA. (S)-Hydroxydecanoyl-CoA + NAD+ <=> 3-Oxodecanoyl-CoA + NADH + H+ (R04743, EC 1.1.1.35). Catalysed by 3-hydroxyacyl-CoA dehydrogenase: PQO03_16960.
16) 3-Oxodecanoyl-CoA <=> Octanoyl-CoA + Acetyl-CoA. Octanoyl-CoA + Acetyl-CoA <=> CoA + 3-Oxodecanoyl-CoA (R03778, EC 2.3.1.16). Catalysed by acetyl-CoA acyltransferase: PQO03_16965.
17) Octanoyl-CoA => trans-Oct-2-enoyl-CoA. Octanoyl-CoA + FAD <=> trans-Oct-2-enoyl-CoA + FADH2 (R03777, EC 1.3.99.-). Catalysed by acyl-CoA dehydrogenase: PQO03_16970.
18) trans-Oct-2-enoyl-CoA <=> (S)-3-Hydroxyoctanoyl-CoA. Reaction R04746.
19) (S)-3-Hydroxyoctanoyl-CoA <=> 3-Oxooctanoyl-CoA. (S)-3-Hydroxyoctanoyl-CoA + NAD+ <=> 3-Oxooctanoyl-CoA + NADH + H+ (R04745, EC 1.1.1.35). Catalysed by 3-hydroxyacyl-CoA dehydrogenase: PQO03_16960.
20) 3-Oxooctanoyl-CoA <=> Hexanoyl-CoA + Acetyl-CoA. Hexanoyl-CoA + Acetyl-CoA <=> CoA + 3-Oxooctanoyl-CoA (R04747, EC 2.3.1.16). Catalysed by acetyl-CoA acyltransferase: PQO03_16965.
21) Hexanoyl-CoA => trans-Hex-2-enoyl-CoA. Hexanoyl-CoA + FAD <=> trans-Hex-2-enoyl-CoA + FADH2 (R04751, EC 1.3.99.-). Catalysed by acyl-CoA dehydrogenase: PQO03_16970.
22) trans-Hex-2-enoyl-CoA <=> (S)-Hydroxyhexanoyl-CoA. Reaction R04749.
23) (S)-Hydroxyhexanoyl-CoA <=> 3-Oxohexanoyl-CoA. (S)-Hydroxyhexanoyl-CoA + NAD+ <=> 3-Oxohexanoyl-CoA + NADH + H+ (R04748, EC 1.1.1.35). Catalysed by 3-hydroxyacyl-CoA dehydrogenase: PQO03_16960.
24) 3-Oxohexanoyl-CoA <=> Butanoyl-CoA + Acetyl-CoA. Acetyl-CoA + Butanoyl-CoA <=> CoA + 3-Oxohexanoyl-CoA (R01177, EC 2.3.1.16). Catalysed by acetyl-CoA acyltransferase: PQO03_16965.
25) Butanoyl-CoA => Crotonoyl-CoA. Butanoyl-CoA + FAD <=> FADH2 + Crotonoyl-CoA (R01175, EC 1.3.99.-). Catalysed by acyl-CoA dehydrogenase: PQO03_16970.
26) Crotonoyl-CoA <=> (S)-3-Hydroxybutanoyl-CoA. Reaction R03026.
27) (S)-3-Hydroxybutanoyl-CoA <=> Acetoacetyl-CoA. (S)-3-Hydroxybutanoyl-CoA + NAD+ <=> Acetoacetyl-CoA + NADH + H+ (R01975, EC 1.1.1.35). Catalysed by 3-hydroxyacyl-CoA dehydrogenase: PQO03_16960.
28) Acetoacetyl-CoA <=> Acetyl-CoA. 2 Acetyl-CoA <=> CoA + Acetoacetyl-CoA (R00238, EC 2.3.1.16). Catalysed by acetyl-CoA acyltransferase: PQO03_16965.

Further reactions:
  Hexadecanoic acid <=> Palmitoyl-CoA. ATP + Hexadecanoic acid + CoA <=> AMP + Palmitoyl-CoA + Diphosphate (R01280, EC 6.2.1.3). Catalysed by long-chain-fatty-acid---CoA ligase: PQO03_03710, PQO03_16955.
  Acyl-carrier protein + Long-chain fatty acid <=> Long-chain acyl-[acyl-carrier protein]. ATP + Long-chain fatty acid + Acyl-carrier protein <=> AMP + Diphosphate + Long-chain acyl-[acyl-carrier protein] (R01406, EC 6.2.1.20). Catalysed by acyl-[acyl-carrier-protein]-phospholipid O-acyltransferase / long-chain-fatty-acid--[acyl-carrier-protein] ligase: PQO03_21715.
  Primary alcohol <=> Aldehyde. Primary alcohol + NAD+ <=> Aldehyde + NADH + H+ (R00623, EC 1.1.1.1). Catalysed by S-(hydroxymethyl)glutathione dehydrogenase / alcohol dehydrogenase: PQO03_03125.

Name of this pathway: Fatty acid degradation - Lentisphaera profundi
KEGG pathway lpro00071
Class: Metabolism > Lipid metabolism

Modules complete in this genome:
  beta-Oxidation, acyl-CoA synthesis (M00086)
